Pathway: Lipoic acid metabolism - Vibrio tapetis subsp. tapetis
KEGG pathway vta00785
Organism: Vibrio tapetis subsp. tapetis (Prokaryotes > Bacteria > other Gammaproteobacteria > Vibrio)
Projected from a reference pathway through KEGG orthologs, so not all of it need apply to this organism.
Class: Metabolism > Metabolism of cofactors and vitamins

## Pyruvate oxidation, pyruvate => acetyl-CoA (module M00307, complete in this genome)
Step 1: Pyruvate + Thiamin diphosphate => 2-(alpha-Hydroxyethyl)thiamine diphosphate. Pyruvate + Thiamin diphosphate <=> 2-(alpha-Hydroxyethyl)thiamine diphosphate + CO2 (R00014, EC 1.2.4.1). Catalysed by pyruvate dehydrogenase E1 component: aceE (A0257).
Step 2: 2-(alpha-Hydroxyethyl)thiamine diphosphate + Enzyme N6-(lipoyl)lysine <=> [Dihydrolipoyllysine-residue acetyltransferase] S-acetyldihydrolipoyllysine + Thiamin diphosphate (R03270, EC 1.2.4.1). Catalysed by pyruvate dehydrogenase E1 component: aceE.
Step 3: [Dihydrolipoyllysine-residue acetyltransferase] S-acetyldihydrolipoyllysine => Acetyl-CoA + Enzyme N6-(dihydrolipoyl)lysine. Acetyl-CoA + Enzyme N6-(dihydrolipoyl)lysine <=> CoA + [Dihydrolipoyllysine-residue acetyltransferase] S-acetyldihydrolipoyllysine (R02569, EC 2.3.1.12). Catalysed by pyruvate dehydrogenase E2 component (dihydrolipoyllysine-residue acetyltransferase): aceF (A0258).
Alternative to steps 1-3: Pyruvate => Acetyl-CoA. Pyruvate + CoA + NAD+ <=> Acetyl-CoA + CO2 + NADH + H+ (R00209, EC 1.2.1.104). Catalysed by pyruvate dehydrogenase E1 component: aceE; dihydrolipoyl dehydrogenase: A2975, lpd (A0259); pyruvate dehydrogenase E2 component (dihydrolipoyllysine-residue acetyltransferase): aceF.
Step 4: Enzyme N6-(dihydrolipoyl)lysine <=> Enzyme N6-(lipoyl)lysine. Enzyme N6-(dihydrolipoyl)lysine + NAD+ <=> Enzyme N6-(lipoyl)lysine + NADH + H+ (R07618, EC 1.8.1.4). Catalysed by dihydrolipoyl dehydrogenase: A2975, lpd.

## Lipoic acid biosynthesis, plants and bacteria, octanoyl-ACP => dihydrolipoyl-E2/H (module M00881, complete in this genome)
Step 1: Octanoyl-[acp] => [Lipoyl-carrier protein E2]-N6-octanoyl-L-lysine. Octanoyl-[acp] + Lipoyl-carrier protein E2 <=> [Lipoyl-carrier protein E2]-N6-octanoyl-L-lysine + Acyl-carrier protein (R12427, EC 2.3.1.181). Catalysed by lipoyl(octanoyl) transferase: lipB (A1441).
Step 2: [Lipoyl-carrier protein E2]-N6-octanoyl-L-lysine => Enzyme N6-(dihydrolipoyl)lysine. [Lipoyl-carrier protein E2]-N6-octanoyl-L-lysine + [Fe-S] cluster scaffold protein carrying a [4Fe-4S]2+ cluster + 2 S-Adenosyl-L-methionine + 2 Reduced [2Fe-2S] ferredoxin + 8 H+ <=> Enzyme N6-(dihydrolipoyl)lysine + [Fe-S] cluster scaffold protein + 2 Hydrogen sulfide + 4 Fe2+ + 2 L-Methionine + 2 5'-Deoxyadenosine + 2 Oxidized [2Fe-2S] ferredoxin (R12423, EC 2.8.1.8). Catalysed by lipoyl synthase: lipA (A1442).
Step 3: From the substrate of step 1: Octanoyl-[acp] => [Glycine cleavage system H]-N6-octanoyl-L-lysine. Octanoyl-[acp] + Glycine cleavage system H <=> [Glycine cleavage system H]-N6-octanoyl-L-lysine + Acyl-carrier protein (R12428, EC 2.3.1.181). Catalysed by lipoyl(octanoyl) transferase: lipB.
Step 4: [Glycine cleavage system H]-N6-octanoyl-L-lysine => Dihydrolipoylprotein. [Glycine cleavage system H]-N6-octanoyl-L-lysine + [Fe-S] cluster scaffold protein carrying a [4Fe-4S]2+ cluster + 2 S-Adenosyl-L-methionine + 2 Reduced [2Fe-2S] ferredoxin + 8 H+ <=> Dihydrolipoylprotein + [Fe-S] cluster scaffold protein + 2 Hydrogen sulfide + 4 Fe2+ + 2 L-Methionine + 2 5'-Deoxyadenosine + 2 Oxidized [2Fe-2S] ferredoxin (R12424, EC 2.8.1.8). Catalysed by lipoyl synthase: lipA.

## Glycine cleavage system (module M00621, complete in this genome)
Step 1: Glycine + Lipoylprotein <=> [Protein]-S8-aminomethyldihydrolipoyllysine + CO2 (R03425, EC 1.4.4.2). Catalysed by glycine cleavage system P protein (glycine dehydrogenase): gcvP (B1553).
Step 2: [Protein]-S8-aminomethyldihydrolipoyllysine + Tetrahydrofolate <=> Dihydrolipoylprotein + 5,10-Methylenetetrahydrofolate + Ammonia (R04125, EC 2.1.2.10). Catalysed by glycine cleavage system T protein (aminomethyltransferase): GDCST (B1558).
Step 3: Dihydrolipoylprotein <=> Lipoylprotein. Dihydrolipoylprotein + NAD+ <=> Lipoylprotein + NADH + H+ (R03815, EC 1.8.1.4). Catalysed by dihydrolipoyl dehydrogenase: A2975, lpd.
Step 4: From the substrate of step 2: Glycine + Tetrahydrofolate => Ammonia + 5,10-Methylenetetrahydrofolate. Glycine + Tetrahydrofolate + NAD+ <=> 5,10-Methylenetetrahydrofolate + Ammonia + CO2 + NADH + H+ (R01221, EC 1.4.1.27). Catalysed by glycine cleavage system P protein (glycine dehydrogenase): gcvP; dihydrolipoyl dehydrogenase: A2975, lpd; glycine cleavage system T protein (aminomethyltransferase): GDCST; glycine cleavage system H protein: gcvH (B1554).

## Further reactions
Links Enzyme N6-(dihydrolipoyl)lysine + 2-Methylpropanoyl-CoA and [Dihydrolipoyllysine-residue (2-methylpropanoyl)transferase] S-(2-methylpropanoyl)dihydrolipoyllysine. 2-Methylpropanoyl-CoA + Enzyme N6-(dihydrolipoyl)lysine <=> CoA + [Dihydrolipoyllysine-residue (2-methylpropanoyl)transferase] S-(2-methylpropanoyl)dihydrolipoyllysine (R02662, EC 2.3.1.168). Catalysed by 2-oxoisovalerate dehydrogenase E2 component (dihydrolipoyl transacylase): RS (B1386).
Links Enzyme N6-(dihydrolipoyl)lysine + (S)-2-Methylbutanoyl-CoA and [Dihydrolipoyllysine-residue (2-methylpropanoyl)transferase] S-(2-methylbutanoyl)dihydrolipoyllysine. (S)-2-Methylbutanoyl-CoA + Enzyme N6-(dihydrolipoyl)lysine <=> CoA + [Dihydrolipoyllysine-residue (2-methylpropanoyl)transferase] S-(2-methylbutanoyl)dihydrolipoyllysine (R03174, EC 2.3.1.168). Catalysed by 2-oxoisovalerate dehydrogenase E2 component (dihydrolipoyl transacylase): RS.
Links Enzyme N6-(dihydrolipoyl)lysine + 3-Methylbutanoyl-CoA and [Dihydrolipoyllysine-residue (2-methylpropanoyl)transferase] S-(3-methylbutanoyl)dihydrolipoyllysine. 3-Methylbutanoyl-CoA + Enzyme N6-(dihydrolipoyl)lysine <=> CoA + [Dihydrolipoyllysine-residue (2-methylpropanoyl)transferase] S-(3-methylbutanoyl)dihydrolipoyllysine (R04097, EC 2.3.1.168). Catalysed by 2-oxoisovalerate dehydrogenase E2 component (dihydrolipoyl transacylase): RS.
2-Oxoglutarate + Thiamin diphosphate => 3-Carboxy-1-hydroxypropyl-ThPP. 2-Oxoglutarate + Thiamin diphosphate <=> 3-Carboxy-1-hydroxypropyl-ThPP + CO2 (R00621, EC 1.2.4.2). Catalysed by 2-oxoglutarate dehydrogenase E1 component: sucA (A1267).
3-Carboxy-1-hydroxypropyl-ThPP + Enzyme N6-(lipoyl)lysine <=> [Dihydrolipoyllysine-residue succinyltransferase] S-succinyldihydrolipoyllysine + Thiamin diphosphate (R03316, EC 1.2.4.2). Catalysed by 2-oxoglutarate dehydrogenase E1 component: sucA.
Links Thiamin diphosphate + 3-Methyl-2-oxobutanoic acid and 2-Methyl-1-hydroxypropyl-ThPP. 3-Methyl-2-oxobutanoic acid + Thiamin diphosphate <=> 2-Methyl-1-hydroxypropyl-ThPP + CO2 (R07599, EC 1.2.4.4). Catalysed by 2-oxoisovalerate dehydrogenase E1 component subunit alpha: B1388; 2-oxoisovalerate dehydrogenase E1 component subunit beta: pdhB (B1387).
Links 2-Methyl-1-hydroxypropyl-ThPP + Enzyme N6-(lipoyl)lysine and Thiamin diphosphate + [Dihydrolipoyllysine-residue (2-methylpropanoyl)transferase] S-(2-methylpropanoyl)dihydrolipoyllysine. 2-Methyl-1-hydroxypropyl-ThPP + Enzyme N6-(lipoyl)lysine <=> [Dihydrolipoyllysine-residue (2-methylpropanoyl)transferase] S-(2-methylpropanoyl)dihydrolipoyllysine + Thiamin diphosphate (R07600, EC 1.2.4.4). Catalysed by 2-oxoisovalerate dehydrogenase E1 component subunit alpha: B1388; 2-oxoisovalerate dehydrogenase E1 component subunit beta: pdhB.
Links Thiamin diphosphate + 4-Methyl-2-oxopentanoate and 3-Methyl-1-hydroxybutyl-ThPP. 4-Methyl-2-oxopentanoate + Thiamin diphosphate <=> 3-Methyl-1-hydroxybutyl-ThPP + CO2 (R07601, EC 1.2.4.4). Catalysed by 2-oxoisovalerate dehydrogenase E1 component subunit alpha: B1388; 2-oxoisovalerate dehydrogenase E1 component subunit beta: pdhB.
Links 3-Methyl-1-hydroxybutyl-ThPP + Enzyme N6-(lipoyl)lysine and Thiamin diphosphate + [Dihydrolipoyllysine-residue (2-methylpropanoyl)transferase] S-(3-methylbutanoyl)dihydrolipoyllysine. 3-Methyl-1-hydroxybutyl-ThPP + Enzyme N6-(lipoyl)lysine <=> [Dihydrolipoyllysine-residue (2-methylpropanoyl)transferase] S-(3-methylbutanoyl)dihydrolipoyllysine + Thiamin diphosphate (R07602, EC 1.2.4.4). Catalysed by 2-oxoisovalerate dehydrogenase E1 component subunit alpha: B1388; 2-oxoisovalerate dehydrogenase E1 component subunit beta: pdhB.
Links Thiamin diphosphate + (S)-3-Methyl-2-oxopentanoic acid and 2-Methyl-1-hydroxybutyl-ThPP. (S)-3-Methyl-2-oxopentanoic acid + Thiamin diphosphate <=> 2-Methyl-1-hydroxybutyl-ThPP + CO2 (R07603, EC 1.2.4.4). Catalysed by 2-oxoisovalerate dehydrogenase E1 component subunit alpha: B1388; 2-oxoisovalerate dehydrogenase E1 component subunit beta: pdhB.
Links 2-Methyl-1-hydroxybutyl-ThPP + Enzyme N6-(lipoyl)lysine and Thiamin diphosphate + [Dihydrolipoyllysine-residue (2-methylpropanoyl)transferase] S-(2-methylbutanoyl)dihydrolipoyllysine. 2-Methyl-1-hydroxybutyl-ThPP + Enzyme N6-(lipoyl)lysine <=> [Dihydrolipoyllysine-residue (2-methylpropanoyl)transferase] S-(2-methylbutanoyl)dihydrolipoyllysine + Thiamin diphosphate (R07604, EC 1.2.4.4). Catalysed by 2-oxoisovalerate dehydrogenase E1 component subunit alpha: B1388; 2-oxoisovalerate dehydrogenase E1 component subunit beta: pdhB.
[Dihydrolipoyllysine-residue succinyltransferase] S-glutaryldihydrolipoyllysine => Enzyme N6-(dihydrolipoyl)lysine + Glutaryl-CoA. Glutaryl-CoA + Enzyme N6-(dihydrolipoyl)lysine <=> CoA + [Dihydrolipoyllysine-residue succinyltransferase] S-glutaryldihydrolipoyllysine (R02571, EC 2.3.1.61). Catalysed by 2-oxoglutarate dehydrogenase E2 component (dihydrolipoamide succinyltransferase): sucB (A1266).
[Dihydrolipoyllysine-residue succinyltransferase] S-succinyldihydrolipoyllysine => Succinyl-CoA + Enzyme N6-(dihydrolipoyl)lysine. Succinyl-CoA + Enzyme N6-(dihydrolipoyl)lysine <=> CoA + [Dihydrolipoyllysine-residue succinyltransferase] S-succinyldihydrolipoyllysine (R02570, EC 2.3.1.61). Catalysed by 2-oxoglutarate dehydrogenase E2 component (dihydrolipoamide succinyltransferase): sucB.

## Modules complete in this genome
Glycine cleavage system (M00621)
Pyruvate oxidation, pyruvate => acetyl-CoA (M00307)
Lipoic acid biosynthesis, plants and bacteria, octanoyl-ACP => dihydrolipoyl-E2/H (M00881)
